GMP biosynthesis in Rodentibacter myodis

Class: Purine metabolism. Proteins placed by automatic annotation (unreviewed entries).

Sub-pathway: GMP from XMP (L-Gln route)
Step 1 of 1: GMP synthase (glutamine-hydrolyzing) (EC 6.3.5.2). Genes: guaA (BKL49_10320, A0A1V3JJB7)
  XMP + L-glutamine + ATP + H2O = GMP + L-glutamate + AMP + diphosphate + 2 H(+) [RHEA:11680]
